Coenzyme F0 biosynthesis in Williamsia sterculiae

Class: Cofactor biosynthesis. Proteins placed by automatic annotation (unreviewed entries).

Member: 7,8-didemethyl-8-hydroxy-5-deazariboflavin synthase (EC 4.3.1.32). Genes: SAMN05445060_2228 (A0A1N7FRX2)
  5-amino-5-(4-hydroxybenzyl)-6-(D-ribitylimino)-5,6-dihydrouracil + S-adenosyl-L-methionine = 7,8-didemethyl-8-hydroxy-5-deazariboflavin + 5'-deoxyadenosine + L-methionine + NH4(+) + H(+) [RHEA:55204]
